Organism: Mycolicibacterium hassiacum DSM 44199. Proteins placed by automatic annotation (unreviewed entries).

Member: purine-nucleoside phosphorylase (EC 2.4.2.1). Genes: C731_1277 (K5BGD9)
  a purine 2'-deoxy-D-ribonucleoside + phosphate = a purine nucleobase + 2-deoxy-alpha-D-ribose 1-phosphate [RHEA:36431]

Pathway: purine nucleoside salvage (purine metabolism) in Mycolicibacterium hassiacum DSM 44199.
